# Selenocompound metabolism - Polymorphobacter sp. PAMC 29334
KEGG pathway poq00450
Organism: Polymorphobacter sp. PAMC 29334 (Prokaryotes > Bacteria > Alphaproteobacteria > Polymorphobacter)
The steps and any description are KEGG's general ones. This genome's genes are matched to them by orthology.
Only part of this genome's gene assignments is listed here.
Class: Metabolism > Metabolism of other amino acids

[Reactions]
  Selenate => Adenylyl selenate. ATP + Selenate <=> Diphosphate + Adenylyl selenate (R04929, EC 2.7.7.4). Catalysed by bifunctional enzyme CysN/CysC: cysN (KZX46_08495); sulfate adenylyltransferase subunit 2: cysD (KZX46_08490).
  L-Selenocystathionine => Selenohomocysteine. L-Selenocystathionine + H2O <=> Selenohomocysteine + Ammonia + Pyruvate (R04941, EC 4.4.1.13). Catalysed by cysteine-S-conjugate beta-lyase: metC (KZX46_03970).
  Selenohomocysteine => L-Selenomethionine. Selenohomocysteine + 5-Methyltetrahydropteroyltri-L-glutamate <=> L-Selenomethionine + Tetrahydropteroyltri-L-glutamate (R09365, EC 2.1.1.13). Catalysed by 5-methyltetrahydrofolate--homocysteine methyltransferase: metH (KZX46_15455).
  L-Selenomethionine => Selenomethionyl-tRNA(Met). ATP + L-Selenomethionine + tRNA(Met) <=> AMP + Diphosphate + Selenomethionyl-tRNA(Met) (R04773, EC 6.1.1.10). Catalysed by methionyl-tRNA synthetase: metG (KZX46_15650).
